# Dnaja2
Organism: Rattus norvegicus (translated from human by orthology)
Identifier: F7F428

Regulation collected from pathway and interaction resources:
- Binding partners, no direction known: Cftr [HINT, SPIKE; PMID 17110338, 26618866, 17145710]; Dnaja4 [HINT, IntAct, Lit-BM-17; PMID 33961781, 25036637]; Nudc [HINT, IntAct, Lit-BM-17; PMID 33961781, 25036637]